# Nitrogen metabolism - Comamonas kerstersii
KEGG pathway cke00910
Organism: Comamonas kerstersii (Prokaryotes > Bacteria > Betaproteobacteria > Comamonas)
Derived from the reference map by orthology, which does not show that the pathway is active here.
Class: Metabolism > Energy metabolism

[Assimilatory nitrate reduction, nitrate => ammonia (module M00531, complete in this genome)]
1) Nitrate <=> Nitrite. Nitrite + Acceptor + H2O <=> Nitrate + Reduced acceptor (R00798, EC 1.7.99.-). Catalysed by assimilatory nitrate reductase catalytic subunit: B5M06_00085; nitrate reductase (cytochrome): B5M06_11495; nitrate reductase (cytochrome), electron transfer subunit: B5M06_11500.
2) Nitrite => Ammonia. Ammonia + 3 NAD+ + 2 H2O <=> Nitrite + 3 NADH + 3 H+ (R00787, EC 1.7.1.4). Catalysed by nitrite reductase [NAD(P)H] small subunit: B5M06_00080; nitrite reductase [NAD(P)H] large subunit: B5M06_00075. Alternatively: Ammonia + 3 NADP+ + 2 H2O <=> Nitrite + 3 NADPH + 3 H+ (R00789, EC 1.7.1.4). Catalysed by nitrite reductase [NAD(P)H] small subunit: B5M06_00080; nitrite reductase [NAD(P)H] large subunit: B5M06_00075.

[Further reactions]
Nitrate => Nitrite. 2 Ferrocytochrome + Nitrate <=> 2 Ferricytochrome + Nitrite + H2O (R03071, EC 1.9.6.1). Catalysed by nitrate reductase (cytochrome): B5M06_11495.
Ammonia => L-Glutamine. ATP + L-Glutamate + Ammonia <=> ADP + Orthophosphate + L-Glutamine (R00253, EC 6.3.1.2). Catalysed by glutamine synthetase: B5M06_00990.
L-Glutamate <=> Ammonia. L-Glutamate + NAD+ + H2O <=> 2-Oxoglutarate + Ammonia + NADH + H+ (R00243, EC 1.4.1.3). Catalysed by glutamate dehydrogenase (NAD(P)+): B5M06_05535.
L-Glutamate <=> Ammonia. L-Glutamate + NADP+ + H2O <=> 2-Oxoglutarate + Ammonia + NADPH + H+ (R00248, EC 1.4.1.13, 1.4.1.3, 1.4.1.4). Catalysed by glutamate dehydrogenase (NAD(P)+): B5M06_05535; glutamate dehydrogenase (NADP+): B5M06_01430; glutamate synthase (NADPH) large chain: B5M06_07770; glutamate synthase (NADPH) small chain: gltD (B5M06_07775).
L-Glutamine => L-Glutamate. 2 L-Glutamate + NADP+ <=> L-Glutamine + 2-Oxoglutarate + NADPH + H+ (R00114, EC 1.4.1.13). Catalysed by glutamate synthase (NADPH) large chain: B5M06_07770; glutamate synthase (NADPH) small chain: gltD.
CO2 => HCO3-. HCO3- + H+ <=> CO2 + H2O (R10092, EC 4.2.1.1). Catalysed by carbonic anhydrase: B5M06_07625; carbonic anhydrase: B5M06_10195.
2-Nitropropane => Nitrite. Ethylnitronate + Oxygen + Reduced FMN <=> Acetaldehyde + Nitrite + FMN + H2O (R00025, EC 1.13.12.16). Catalysed by nitronate monooxygenase: B5M06_01300.

[Other genes on the map]
B5M06_00060: nitrate transporter [K15576]
B5M06_16760: nitrate transporter [K15576]
B5M06_00065: nitrate ABC transporter, permease protein [K15577]
B5M06_00070: nitrate ABC transporter ATP-binding protein [K15578; EC 7.3.2.4]

[Modules complete in this genome]
Assimilatory nitrate reduction, nitrate => ammonia (M00531)
